AGORA2 Serratia marcescens UCI88: Lysine metabolism
Organism: Serratia marcescens UCI88
11 reactions and 10 genes.

reaction | equation | compartment | EC | gene rule | PMID
DHDPS: dihydrodipicolinate synthase | L-Aspartate 4-semialdehyde + Pyruvate -> 2,3-Dihydrodipicolinate + 2 H2O + H+ | cytosol | 4.3.3.7 | - | -
DHDPRyr: Dihydrodipicolinate reductase (NADPH), reversible | 2,3-Dihydrodipicolinate + H+ + NADPH <-> NADP+ + 2,3,4,5-Tetrahydrodipicolinate | cytosol | 1.3.1.26 | - | -
THDPS: tetrahydrodipicolinate succinylase | H2O + Succinyl-CoA + 2,3,4,5-Tetrahydrodipicolinate -> CoA + N-Succinyl-2-L-amino-6-oxoheptanedioate | cytosol | 2.3.1.117 | Serratia_marcescens_UCI88__.RAST.CDS.3959 | -
SDPTA: succinyldiaminopimelate transaminase | 2-Oxoglutarate + N-Succinyl-LL-2,6-diaminoheptanedioate <-> L-glutamate + N-Succinyl-2-L-amino-6-oxoheptanedioate | cytosol | 2.6.1.17 | Serratia_marcescens_UCI88__.RAST.CDS.4637 | -
L2A6ODs: L-2-Amino-6-oxopimelate conversion to 2,3,4,5-Tetrahydrodipicolinate (spontaneous) | L-2-Amino-6-oxopimelate -> H2O + H+ + 2,3,4,5-Tetrahydrodipicolinate | cytosol | - | - | -
OXPTNDH: glutarate-semialdehyde:NAD+ oxidoreductase | H2O + NAD+ + 5-Oxopentanoate <-> Glutarate + 2 H+ + NADH | cytosol | 1.2.1.20 | Serratia_marcescens_UCI88__.RAST.CDS.3172 | -
SDPDS: succinyl-diaminopimelate desuccinylase | H2O + N-Succinyl-LL-2,6-diaminoheptanedioate -> LL-2,6-Diaminoheptanedioate + Succinate | cytosol | 3.5.1.18 | Serratia_marcescens_UCI88__.RAST.CDS.3646 | -
DAPE: diaminopimelate epimerase | LL-2,6-Diaminoheptanedioate <-> meso-2,6-Diaminoheptanedioate | cytosol | 5.1.1.7 | Serratia_marcescens_UCI88__.RAST.CDS.1349 or Serratia_marcescens_UCI88__.RAST.CDS.164 | -
DAPDC: diaminopimelate decarboxylase | meso-2,6-Diaminoheptanedioate + H+ -> CO2 + L-lysine | cytosol | 4.1.1.20 | Serratia_marcescens_UCI88__.RAST.CDS.4005 | -
LYSAM: Lysine 2,3-aminomutase (EC 5.4.3.2) | L-lysine <-> (3S)-3,6-Diaminohexanoate | cytosol | 5.4.3.2 | Serratia_marcescens_UCI88__.RAST.CDS.310 | -
LYSDC: lysine decarboxylase | H+ + L-lysine -> 1,5-Diaminopentane + CO2 | cytosol | 4.1.1.18 | Serratia_marcescens_UCI88__.RAST.CDS.3933 or Serratia_marcescens_UCI88__.RAST.CDS.3939 | -

Genes: Serratia_marcescens_UCI88__.RAST.CDS.4005, Serratia_marcescens_UCI88__.RAST.CDS.1349, Serratia_marcescens_UCI88__.RAST.CDS.164, Serratia_marcescens_UCI88__.RAST.CDS.310, Serratia_marcescens_UCI88__.RAST.CDS.3933, Serratia_marcescens_UCI88__.RAST.CDS.3939, Serratia_marcescens_UCI88__.RAST.CDS.3172, Serratia_marcescens_UCI88__.RAST.CDS.3646, Serratia_marcescens_UCI88__.RAST.CDS.4637, Serratia_marcescens_UCI88__.RAST.CDS.3959